Steroid biosynthesis - Purpureocillium takamizusanense
KEGG pathway ptkz00100
Organism: Purpureocillium takamizusanense (Eukaryotes > Fungi > Ascomycetes > Sordariomycetes)
Derived from the reference map by orthology, which does not show that the pathway is active here.
Class: Metabolism > Lipid metabolism

## Ergocalciferol biosynthesis, FPP => ergosterol/ergocalciferol (module M00102, complete in this genome)
1. trans,trans-Farnesyl diphosphate => Presqualene diphosphate. 2 trans,trans-Farnesyl diphosphate <=> Diphosphate + Presqualene diphosphate (R00702, EC 2.5.1.21). Catalysed by farnesyl-diphosphate farnesyltransferase: ERG9 (JDV02_009032).
2. Presqualene diphosphate => Squalene. Presqualene diphosphate + NADPH + H+ <=> Diphosphate + Squalene + NADP+ (R02872, EC 2.5.1.21). Catalysed by farnesyl-diphosphate farnesyltransferase: ERG9.
3. Squalene => (S)-2,3-Epoxysqualene. Squalene + Oxygen + [Reduced NADPH---hemoprotein reductase] <=> (S)-2,3-Epoxysqualene + [Oxidized NADPH---hemoprotein reductase] + H2O (R02874, EC 1.14.14.17). Catalysed by squalene monooxygenase: ERG1 (JDV02_000201).
4. (S)-2,3-Epoxysqualene <=> Lanosterol (R03199, EC 5.4.99.7). Catalysed by lanosterol synthase: JDV02_004823.
5. Lanosterol => 4,4-Dimethyl-5alpha-cholesta-8,14,24-trien-3beta-ol. Lanosterol + 3 [Reduced NADPH---hemoprotein reductase] + 3 Oxygen <=> 4,4-Dimethyl-5alpha-cholesta-8,14,24-trien-3beta-ol + Formate + 3 [Oxidized NADPH---hemoprotein reductase] + 4 H2O (R05640, EC 1.14.14.154). Catalysed by sterol 14alpha-demethylase: ERG11_1 (JDV02_005429), ERG11_2 (JDV02_007132).
6. 4,4-Dimethyl-5alpha-cholesta-8,14,24-trien-3beta-ol => 14-Demethyllanosterol. 14-Demethyllanosterol + NADP+ <=> 4,4-Dimethyl-5alpha-cholesta-8,14,24-trien-3beta-ol + NADPH + H+ (R05639, EC 1.3.1.70). Catalysed by Delta14-sterol reductase: ERG24_1 (JDV02_000559), ERG24_2 (JDV02_003286).
7. 14-Demethyllanosterol => 4alpha-Methylzymosterol-4-carboxylate. 14-Demethyllanosterol + 6 Ferrocytochrome b5 + 3 Oxygen + 6 H+ <=> 4alpha-Methylzymosterol-4-carboxylate + 6 Ferricytochrome b5 + 4 H2O (R07509, EC 1.14.18.9). Catalysed by methylsterol monooxygenase: ERG25 (JDV02_007785).
8. 4alpha-Methylzymosterol-4-carboxylate => 3-Keto-4-methylzymosterol. 4alpha-Methylzymosterol-4-carboxylate + NADP+ <=> 3-Keto-4-methylzymosterol + NADPH + H+ + CO2 (R07494, EC 1.1.1.170). Catalysed by sterol-4alpha-carboxylate 3-dehydrogenase (decarboxylating): ERG26 (JDV02_001635).
9. 3-Keto-4-methylzymosterol => 4alpha-Methylzymosterol. 3-Keto-4-methylzymosterol + NADPH + H+ <=> 4alpha-Methylzymosterol + NADP+ (R07495, EC 1.1.1.270). Catalysed by 3-keto steroid reductase: ERG27 (JDV02_004553).
10. 4alpha-Methylzymosterol => 4alpha-Carboxy-5alpha-cholesta-8,24-dien-3beta-ol. 4alpha-Methylzymosterol + 6 Ferrocytochrome b5 + 3 Oxygen + 6 H+ <=> 4alpha-Carboxy-5alpha-cholesta-8,24-dien-3beta-ol + 6 Ferricytochrome b5 + 4 H2O (R12403, EC 1.14.18.9). Catalysed by methylsterol monooxygenase: ERG25.
11. 4alpha-Carboxy-5alpha-cholesta-8,24-dien-3beta-ol => Zymosterone. 4alpha-Carboxy-5alpha-cholesta-8,24-dien-3beta-ol + NADP+ <=> Zymosterone + NADPH + H+ + CO2 (R12404, EC 1.1.1.170). Catalysed by sterol-4alpha-carboxylate 3-dehydrogenase (decarboxylating): ERG26.
12. Zymosterone => Zymosterol. Zymosterone + NADPH + H+ <=> Zymosterol + NADP+ (R12405, EC 1.1.1.270). Catalysed by 3-keto steroid reductase: ERG27.
13. Zymosterol => Fecosterol. S-Adenosyl-L-methionine + Zymosterol <=> S-Adenosyl-L-homocysteine + Fecosterol (R04427, EC 2.1.1.41). Catalysed by sterol 24-C-methyltransferase: ERG6_1 (JDV02_008053), ERG6_2 (JDV02_009647).
14. Fecosterol <=> Episterol (R07497). Catalysed by C-8 sterol isomerase: ERG2 (JDV02_005177).
15. Episterol => 5-Dehydroepisterol. Episterol + 2 Ferrocytochrome b5 + Oxygen + 2 H+ <=> 5-Dehydroepisterol + 2 Ferricytochrome b5 + 2 H2O (R07491, EC 1.14.19.20). Catalysed by Delta7-sterol 5-desaturase: ERG3_1 (JDV02_002728), ERG3_2 (JDV02_009539).
16. 5-Dehydroepisterol => Ergosta-5,7,22,24(28)-tetraen-3beta-ol. 5-Dehydroepisterol + NADPH + H+ + Oxygen <=> Ergosta-5,7,22,24(28)-tetraen-3beta-ol + NADP+ + 2 H2O (R07506, EC 1.14.19.41). Catalysed by sterol 22-desaturase: JDV02_004750, ERG5 (JDV02_007982).
17. Ergosta-5,7,22,24(28)-tetraen-3beta-ol => Ergosterol. Ergosterol + NADP+ <=> Ergosta-5,7,22,24(28)-tetraen-3beta-ol + NADPH + H+ (R05641, EC 1.3.1.71). Catalysed by Delta24(24(1))-sterol reductase: ERG4 (JDV02_002319).
18. Ergosterol => Vitamin D2. Ergosterol + hn <=> Vitamin D2 (R03677). Non-enzymatic.

## Cholesterol biosynthesis, FPP => cholesterol (module M00101, partly present)
1. trans,trans-Farnesyl diphosphate => Presqualene diphosphate. Reaction R00702 (ERG9), as in step 1 of module M00102.
2. Presqualene diphosphate => Squalene. Reaction R02872 (ERG9), as in step 2 of module M00102.
3. Squalene => (S)-2,3-Epoxysqualene. Reaction R02874 (ERG1), as in step 3 of module M00102.
4. (S)-2,3-Epoxysqualene => Lanosterol. Reaction R03199 (JDV02_004823), as in step 4 of module M00102.
5. Lanosterol => 4,4-Dimethyl-5alpha-cholesta-8,14,24-trien-3beta-ol. Reaction R05640 (ERG11_1, ERG11_2), as in step 5 of module M00102.
6. 4,4-Dimethyl-5alpha-cholesta-8,14,24-trien-3beta-ol => 14-Demethyllanosterol. Reaction R05639 (ERG24_1, ERG24_2), as in step 6 of module M00102.
7. 14-Demethyllanosterol => 4alpha-Methylzymosterol-4-carboxylate. Reaction R07509 (ERG25), as in step 7 of module M00102.
8. 4alpha-Methylzymosterol-4-carboxylate => 3-Keto-4-methylzymosterol. Reaction R07494 (ERG26), as in step 8 of module M00102.
9. 3-Keto-4-methylzymosterol => 4alpha-Methylzymosterol. Reaction R07495 (ERG27), as in step 9 of module M00102.
10. 4alpha-Methylzymosterol => 4alpha-Carboxy-5alpha-cholesta-8,24-dien-3beta-ol. Reaction R12403 (ERG25), as in step 10 of module M00102.
11. 4alpha-Carboxy-5alpha-cholesta-8,24-dien-3beta-ol => Zymosterone. Reaction R12404 (ERG26), as in step 11 of module M00102.
12. Zymosterone => Zymosterol. Reaction R12405 (ERG27), as in step 12 of module M00102.
13. Zymosterol <=> 5alpha-Cholest-8-en-3beta-ol. Reaction R07498. No gene is listed for this step.
14. 5alpha-Cholest-8-en-3beta-ol => Lathosterol. Lathosterol <=> 5alpha-Cholest-8-en-3beta-ol (R03353, EC 5.3.3.5). Catalysed by cholestenol Delta-isomerase: JDV02_003897, JDV02_007453, JDV02_009663.
15. Lathosterol => 7-Dehydrocholesterol. Lathosterol + 2 Ferrocytochrome b5 + Oxygen + 2 H+ <=> 7-Dehydrocholesterol + 2 Ferricytochrome b5 + 2 H2O (R07215, EC 1.14.19.20). Catalysed by Delta7-sterol 5-desaturase: ERG3_1, ERG3_2.
16. 7-Dehydrocholesterol => Cholesterol. Reaction R01451 or R01456. No gene is listed for this step.

## Further reactions
- Cycloartenol => 24-Methylidenecycloartanol. Cycloartenol + S-Adenosyl-L-methionine <=> 24-Methylidenecycloartanol + S-Adenosyl-L-homocysteine (R07481, EC 2.1.1.41). Catalysed by sterol 24-C-methyltransferase: ERG6_1, ERG6_2.
- Obtusifoliol => 4alpha-Methyl-5alpha-ergosta-8,14,24(28)-trien-3beta-ol. Obtusifoliol + 3 [Reduced NADPH---hemoprotein reductase] + 3 Oxygen <=> 4alpha-Methyl-5alpha-ergosta-8,14,24(28)-trien-3beta-ol + Formate + 3 [Oxidized NADPH---hemoprotein reductase] + 4 H2O (R05731, EC 1.14.14.154). Catalysed by sterol 14alpha-demethylase: ERG11_1, ERG11_2.
- 4alpha-Methyl-5alpha-ergosta-8,14,24(28)-trien-3beta-ol => 4alpha-Methylfecosterol. 4alpha-Methyl-5alpha-ergosta-8,14,24(28)-trien-3beta-ol + NADPH + H+ <=> 4alpha-Methylfecosterol + NADP+ (R07483, EC 1.3.1.70). Catalysed by Delta14-sterol reductase: ERG24_1, ERG24_2.
- 4alpha-Methylfecosterol <=> 24-Methylenelophenol (R07484, EC 5.3.3.5). Catalysed by cholestenol Delta-isomerase: JDV02_003897, JDV02_007453, JDV02_009663.
- Delta7-Avenasterol => 5-Dehydroavenasterol. Delta7-Avenasterol + 2 Ferrocytochrome b5 + Oxygen + 2 H+ <=> 5-Dehydroavenasterol + 2 Ferricytochrome b5 + 2 H2O (R07486, EC 1.14.19.20). Catalysed by Delta7-sterol 5-desaturase: ERG3_1, ERG3_2.
- Episterol => 5,7,24(28)-Ergostatrienol. Episterol + 2 Ferrocytochrome b5 + Oxygen + 2 H+ <=> 5,7,24(28)-Ergostatrienol + 2 Ferricytochrome b5 + 2 H2O (R07505). Catalysed by Delta7-sterol 5-desaturase: ERG3_1, ERG3_2.
- Lanosterol => 4,4-Dimethyl-5alpha-cholesta-8,14,24-trien-3beta-ol. Lanosterol + 6 Reduced ferredoxin + 6 H+ + 3 Oxygen <=> 4,4-Dimethyl-5alpha-cholesta-8,14,24-trien-3beta-ol + Formate + 6 Oxidized ferredoxin + 4 H2O (R12323, EC 1.14.15.36). Catalysed by sterol 14alpha-demethylase: ERG11_1, ERG11_2.
- Zymosterol <=> 5alpha-Cholesta-7,24-dien-3beta-ol (R04804, EC 5.3.3.5). Catalysed by cholestenol Delta-isomerase: JDV02_003897, JDV02_007453, JDV02_009663.
- Cholesterol <=> Cholesterol ester. Acyl-CoA + Cholesterol <=> CoA + Cholesterol ester (R01461, EC 2.3.1.26). Catalysed by sterol O-acyltransferase: ARE2_1 (JDV02_002124), ARE2_2 (JDV02_008365).
- Cholesterol ester => Cholesterol. Cholesterol ester + H2O <=> Cholesterol + Fatty acid (R01462, EC 3.1.1.13). Catalysed by lysosomal acid lipase/cholesteryl ester hydrolase: TGL1 (JDV02_009793); TAG lipase / steryl ester hydrolase / phospholipase A2 / LPA acyltransferase: TGL5 (JDV02_010569).

## Modules complete in this genome
- Ergocalciferol biosynthesis, FPP => ergosterol/ergocalciferol (M00102)
